Protein homeostasis > ubiquitin-proteasome system > 26S proteasome > 20S core particle > alpha-type components
Marchantia polymorpha, MapMan bin assignment (MapMan store resource 538)

Identifier: 19.2.5.1.1
Parent bin: Protein homeostasis > ubiquitin-proteasome system > 26S proteasome > 20S core particle
Child terms with annotated genes: Protein homeostasis > ubiquitin-proteasome system > 26S proteasome > 20S core particle > alpha-type components > component alpha type-1 (1); Protein homeostasis > ubiquitin-proteasome system > 26S proteasome > 20S core particle > alpha-type components > component alpha type-2 (1); Protein homeostasis > ubiquitin-proteasome system > 26S proteasome > 20S core particle > alpha-type components > component alpha type-3 (1); Protein homeostasis > ubiquitin-proteasome system > 26S proteasome > 20S core particle > alpha-type components > component alpha type-4 (1); Protein homeostasis > ubiquitin-proteasome system > 26S proteasome > 20S core particle > alpha-type components > component alpha type-5 (2); Protein homeostasis > ubiquitin-proteasome system > 26S proteasome > 20S core particle > alpha-type components > component alpha type-6 (1); Protein homeostasis > ubiquitin-proteasome system > 26S proteasome > 20S core particle > alpha-type components > component alpha type-7 (1)

Protein homeostasis > ubiquitin-proteasome system > 26S proteasome > 20S core particle > alpha-type components > component alpha type-1 (1):
- mapoly0006s0307

Protein homeostasis > ubiquitin-proteasome system > 26S proteasome > 20S core particle > alpha-type components > component alpha type-2 (1):
- mapoly0004s0033

Protein homeostasis > ubiquitin-proteasome system > 26S proteasome > 20S core particle > alpha-type components > component alpha type-3 (1):
- mapoly0001s0018

Protein homeostasis > ubiquitin-proteasome system > 26S proteasome > 20S core particle > alpha-type components > component alpha type-4 (1):
- mapoly0053s0095

Protein homeostasis > ubiquitin-proteasome system > 26S proteasome > 20S core particle > alpha-type components > component alpha type-5 (2):
- mapoly0008s0026
- mapoly0080s0084

Protein homeostasis > ubiquitin-proteasome system > 26S proteasome > 20S core particle > alpha-type components > component alpha type-6 (1):
mapoly0138s0042

Protein homeostasis > ubiquitin-proteasome system > 26S proteasome > 20S core particle > alpha-type components > component alpha type-7 (1):
- mapoly0008s0273
